Organism: Quercus lobata
Source: ValleyoakCyc enzyme list, placed on PMN pathways by enzyme name (computationally predicted pathway/genome database)

Reactions in order:
1. a (1→4)-β-D-xylan + n H2O => n (1->4)-β-D-xylan oligosaccharide (EC 3.2.1.8)
   enzyme: endo-1,4-beta-xylanase, encoded by QL08P048157, QL02P001896, QL11P030440, QL11P030492, QL11P049601, QL11P049670, QL03P019250, QL03P019287
2. a (1->4)-β-D-xylan oligosaccharide + n H2O => n β-D-xylopyranose (EC 3.2.1.37)
   no enzyme is linked to this step in the database

Genes (8): QL08P048157, QL02P001896, QL11P030440, QL11P030492, QL11P049601, QL11P049670, QL03P019250, QL03P019287

The pathway described above is: (1,4)-β-D-xylan degradation

Identifier: PWY-6717
Pathway class: Glycan Degradation; Xylan Degradation
Evidence in the reference record: computational

Summary (from the reference record of this pathway):
Xylan is found in the cell walls of plants and some green and red algae, and is the major constituent of hemicellulose. By far the more common type of xylan is a (1→4)-β-D-xylan, a linear polymer of β-D-xylopyranose residues linked by (1→4) glycosidic bonds. This polysaccharide backbone is often decorated by additional sugars, forming complex polymers such as arabinoxylan and glucuronoxylan. Arabinoxylans have been identified in wheat, rye, barley, oat, rice, sorghum, as well as in some other plants: pangola grass, bamboo shoots and rye grass. Glucuronoxylans and glucuronoarabinoxylans are located mainly in the secondary wall and function as an adhesive by forming covalent and non-covalent bonds with lignin, cellulose and other polymers essential to the integrity of the cell wall. Angiosperm (hardwood) glucuronoxylans also have a high rate of substitution (70–80%) by acetyl groups, at position 2 and/or 3 of the β-D-xylopyranosyl The degradation of cell wall is immensely important in industrial production as a supplement in animal feed, food and beverages, textiles, bleaching and production of biofuels. The main enzymes involved in xylan degradation are the xylanases. These enzymes are produced mainly by microorganisms that break down plant cell walls, but are also present in marine algae, protozoans, crustaceans, insects, snails and seeds of land plants [PMID 9118232]. The principle source of xylanases for the industry are filamentous fungi, since they secrete these enzymes into the medium and their xylanase levels are very high [PMID 15944805]. In recent years there has been a focus on xylanases from extremophiles that can withstand high temperatures and extreme pH found during industrial processes [PMID 21120468]. Due to the complex structure of xylan polymers, degradation requires a number of different types of enzymes working in tandem. These include endoxylanases (EC 3.2.1.8, endo-1,4-β-xylanase; EC 3.2.1.136, glucuronoarabinoxylan endo-1,4-β-xylanase), β-xylosidases (EC 3.2.1.156, oligosaccharide reducing-end xylanase; EC 3.2.1.37, xylan 1,4-β-xylosidase), ferulate esterases (EC 3.1.1.73), acetylxylan esterases (EC 3.1.1.72), α-glucuronidases (EC 3.2.1.139), arabinases (EC 3.2.1.99 and arabinofuranosidases (EC 3.2.1.55).
